MapMan bin: DNA damage response > DNA repair polymerase activities > DNA polymerase zeta heterodimer > catalytic subunit REV3
Species: Capsicum annuum
Database: MapMan bin assignment (PLAZA 5.0)
Identifier: 14.2.6.1
Parent bin: DNA damage response > DNA repair polymerase activities > DNA polymerase zeta heterodimer

Genes assigned to this bin (1):
- CAN.G1034.31
